A KEGG organism pathway
Organism: Azospirillum brasilense Az39 (Prokaryotes > Bacteria > Alphaproteobacteria > Azospirillum)
Derived from the reference map by orthology, which does not show that the pathway is active here.

## Interactions and regulation (reference wiring, genes placed by orthology)
Orthophosphate is linked to ABAZ39_00125 [phoR] (relation type not given).
ABAZ39_00125 [phoR] activates ABAZ39_00155 [phoB] and ABAZ39_12430 [phoB1]/ABAZ39_25020 [phoB1] by phosphorylation.
Potassium cation is linked to ABAZ39_19775 [envZ] (relation type not given).
ABAZ39_19775 [envZ] activates ABAZ39_19770 [ompR] by phosphorylation.
Potassium cation activates ABAZ39_26700 [kdpD].
ABAZ39_26700 [kdpD] activates ABAZ39_26695 [kdpE] by phosphorylation.
ABAZ39_26695 [kdpE] induces expression of ABAZ39_26715 [kdpA], ABAZ39_26710 [kdpB] and ABAZ39_26705 [kdpC].
ABAZ39_31885 [tctE] activates ABAZ39_31880 [tctD] by phosphorylation.
ABAZ39_31880 [tctD] induces expression of ABAZ39_24810 [tctA] group (ABAZ39_24810 [tctA], ABAZ39_25045 [tctA], ABAZ39_25930 [tctA], ABAZ39_26115 [tctA], ABAZ39_30005 [tctA], ABAZ39_31865 [tctA], ABAZ39_33185 [tctA]), ABAZ39_24805 [tctB] group (ABAZ39_24805 [tctB], ABAZ39_25050 [tctB], ABAZ39_26110 [tctB], ABAZ39_30010 [tctB], ABAZ39_31860 [tctB]) and ABAZ39_12720 [tctC] group (ABAZ39_12720 [tctC], ABAZ39_24800 [tctC], ABAZ39_25055 [tctC], ABAZ39_31850 [tctC], ABAZ39_31855 [tctC]).
ABAZ39_13760 [glnD] activates ABAZ39_08460 [glnB].
ABAZ39_08460 [glnB] activates ABAZ39_17515 [glnL].
ABAZ39_17515 [glnL] activates ABAZ39_17510 [glnG] by phosphorylation.
ABAZ39_17510 [glnG] induces expression of glnA/ABAZ39_06770 [glnA].
Nitrogen is linked to ABAZ39_17515 [glnL] and ABAZ39_17505 [ntrY] (relation type not given).
ABAZ39_17505 [ntrY] activates ABAZ39_17500 [ntrX] by phosphorylation.
ABAZ39_17500 [ntrX] induces expression of ABAZ39_09900 [nifA].
ABAZ39_28110 [pgtC]/ABAZ39_32705 [pgtC] activates ABAZ39_32700 [pgtB].
ABAZ39_32700 [pgtB] activates ABAZ39_32695 [pgtA] by phosphorylation.
Succinate/(S)-Malate/L-Aspartate is linked to ABAZ39_21915 [dctB] (relation type not given).
ABAZ39_21915 [dctB] activates ABAZ39_21920 [dctD] by phosphorylation.
ABAZ39_21920 [dctD] induces expression of ABAZ39_15025 [dctA]/ABAZ39_21910 [dctA].
Hydrogen is linked to ABAZ39_22075 [hupV] (relation type not given).
ABAZ39_15130 [chvG]/ABAZ39_17140 [chvG] activates ABAZ39_15125 [chvI]/ABAZ39_17135 [chvI] by phosphorylation.
The complex of ABAZ39_12460 [cheA] group (ABAZ39_12460 [cheA], ABAZ39_21570 [cheA], ABAZ39_22615 [cheA], ABAZ39_24475 [cheA]) + ABAZ39_24130 [aer] group (ABAZ39_24130 [aer], ABAZ39_02280 [mcp], ABAZ39_03080 [mcp], ABAZ39_03450 [mcp], ABAZ39_04060 [mcp], ABAZ39_04970 [mcp], ABAZ39_05320 [mcp], ABAZ39_06135 [mcp], ABAZ39_06665 [mcp], ABAZ39_06835 [mcp], ABAZ39_07855 [mcp], ABAZ39_08955 [mcp], ABAZ39_09280 [mcp], ABAZ39_10025 [mcp], ABAZ39_10125 [mcp], ABAZ39_10210 [mcp], ABAZ39_10245 [mcp], ABAZ39_12150 [mcp], ABAZ39_12165 [mcp], ABAZ39_12470 [mcp], ABAZ39_12490 [mcp], ABAZ39_12715 [mcp], ABAZ39_12910 [mcp], ABAZ39_13675 [mcp], ABAZ39_15420 [mcp], ABAZ39_16340 [mcp], ABAZ39_16345 [mcp], ABAZ39_16805 [mcp], ABAZ39_17295 [mcp], ABAZ39_20035 [mcp], ABAZ39_21080 [mcp], ABAZ39_21200 [mcp], ABAZ39_22020 [mcp], ABAZ39_23180 [mcp], ABAZ39_24225 [mcp], ABAZ39_24305 [mcp], ABAZ39_24445 [mcp], ABAZ39_24980 [mcp], ABAZ39_25000 [mcp], ABAZ39_26605 [mcp], ABAZ39_30695 [mcp], ABAZ39_32340 [mcp]) + ABAZ39_12465 [cheW] group (ABAZ39_12465 [cheW], ABAZ39_21550 [cheW], ABAZ39_21560 [cheW], ABAZ39_22610 [cheW], ABAZ39_24450 [cheW]) activates ABAZ39_02455 [cheY] group (ABAZ39_02455 [cheY], ABAZ39_02705 [cheY], ABAZ39_07870 [cheY], ABAZ39_09520 [cheY], ABAZ39_10825 [cheY], ABAZ39_12455 [cheY], ABAZ39_13645 [cheY], ABAZ39_17875 [cheY], ABAZ39_20195 [cheY], ABAZ39_22605 [cheY], ABAZ39_22980 [cheY], ABAZ39_24470 [cheY]) and ABAZ39_12485 [cheB] group (ABAZ39_12485 [cheB], ABAZ39_21575 [cheB], ABAZ39_22600 [cheB], ABAZ39_30970 [cheB], ABAZ39_30975 [cheB], ABAZ39_04340 [cheBR]) by phosphorylation.
ABAZ39_12485 [cheB] group inhibits ABAZ39_24130 [aer] group by demethylation.
ABAZ39_12475 [cheR] group (ABAZ39_12475 [cheR], ABAZ39_21555 [cheR], ABAZ39_22595 [cheR], ABAZ39_24465 [cheR], ABAZ39_30980 [cheR], ABAZ39_04340 [cheBR]) activates ABAZ39_24130 [aer] group by methylation.
ABAZ39_17335 [divK]/ABAZ39_19495 [divK] activates ABAZ39_02605 [pleC].
ABAZ39_17335 [divK]/ABAZ39_19495 [divK] indirectly inhibits ABAZ39_03995 [cckA]/ABAZ39_07865 [cckA]/ABAZ39_07875 [cckA].
ABAZ39_03995 [cckA]/ABAZ39_07865 [cckA]/ABAZ39_07875 [cckA] activates ABAZ39_22620 [chpT] by phosphorylation.
ABAZ39_22620 [chpT] activates ABAZ39_22580 [ctrA]/ABAZ39_30540 [ctrA]/ABAZ39_32435 [ctrA] by phosphorylation.
ABAZ39_02605 [pleC] activates pleD by phosphorylation.
pleD is linked to 3',5'-Cyclic diGMP (relation type not given).
Succinate/Fumarate is linked to ABAZ39_05345 [dctS] (relation type not given).
ABAZ39_05345 [dctS] activates ABAZ39_05350 [dctR] by phosphorylation.
ABAZ39_05350 [dctR] induces expression of ABAZ39_00875 [dctP] group (ABAZ39_00875 [dctP], ABAZ39_05340 [dctP], ABAZ39_10980 [dctP], ABAZ39_14875 [dctP], ABAZ39_14900 [dctP], ABAZ39_17240 [dctP], ABAZ39_17320 [dctP], ABAZ39_22260 [dctP], ABAZ39_22355 [dctP], ABAZ39_22680 [dctP], ABAZ39_22820 [dctP], ABAZ39_23330 [dctP], ABAZ39_23705 [dctP], ABAZ39_25580 [dctP], ABAZ39_25975 [dctP], ABAZ39_26835 [dctP], ABAZ39_28255 [dctP], ABAZ39_30375 [dctP], ABAZ39_30715 [dctP], ABAZ39_31795 [dctP], ABAZ39_31980 [dctP]), ABAZ39_00880 [dctQ] group (ABAZ39_00880 [dctQ], ABAZ39_05335 [dctQ], ABAZ39_14880 [dctQ], ABAZ39_17235 [dctQ], ABAZ39_22270 [dctQ], ABAZ39_22360 [dctQ], ABAZ39_22670 [dctQ], ABAZ39_25590 [dctQ], ABAZ39_25970 [dctQ], ABAZ39_26830 [dctQ], ABAZ39_28250 [dctQ], ABAZ39_30370 [dctQ], ABAZ39_30710 [dctQ], ABAZ39_31800 [dctQ], ABAZ39_31930 [dctQ], ABAZ39_10985 [dctQM], ABAZ39_23700 [dctQM]) and ABAZ39_00885 [dctM] group (ABAZ39_00885 [dctM], ABAZ39_05330 [dctM], ABAZ39_14885 [dctM], ABAZ39_17230 [dctM], ABAZ39_22265 [dctM], ABAZ39_22365 [dctM], ABAZ39_22675 [dctM], ABAZ39_25595 [dctM], ABAZ39_25965 [dctM], ABAZ39_26825 [dctM], ABAZ39_28245 [dctM], ABAZ39_30365 [dctM], ABAZ39_30705 [dctM], ABAZ39_31805 [dctM], ABAZ39_31925 [dctM], ABAZ39_10985 [dctQM], ABAZ39_23700 [dctQM]).
Tetrathionate is linked to ABAZ39_26915 [ttrS] (relation type not given).
Oxygen is linked to ABAZ39_26650 [fixL] (relation type not given).
ABAZ39_26650 [fixL] activates fixJ/ABAZ39_24955 [fixJ]/ABAZ39_26660 [fixJ] by phosphorylation.
fixJ/ABAZ39_24955 [fixJ]/ABAZ39_26660 [fixJ] induces expression of ABAZ39_09900 [nifA] and ABAZ39_16110 [fixK].
Pyruvate activates ABAZ39_24905 [btsS].
ABAZ39_24905 [btsS] activates ABAZ39_24900 [btsR] by phosphorylation.
ABAZ39_23290 [rpfG] acts indirectly on ABAZ39_15525 [rpoN].
ABAZ39_01520 [regB]/ABAZ39_23590 [regB] activates ABAZ39_01515 [regA]/ABAZ39_13180 [regA]/ABAZ39_23595 [regA] by phosphorylation.
ABAZ39_01515 [regA]/ABAZ39_13180 [regA]/ABAZ39_23595 [regA] induces expression of ABAZ39_01970 [CYC] group (ABAZ39_01970 [CYC], ABAZ39_02400 [CYC], ABAZ39_11325 [CYC], ABAZ39_11440 [CYC], ABAZ39_17050 [CYC], ABAZ39_22630 [CYC], ABAZ39_24295 [CYC], ABAZ39_27795 [CYC]), ABAZ39_09900 [nifA], ABAZ39_18720 [UQCRFS1], ABAZ39_18715 [fbcH], ABAZ39_18710 [CYC1]/ABAZ39_18715 [fbcH], ABAZ39_00075 [ccoN], ABAZ39_00080 [ccoO], ABAZ39_00085 [ccoQ], ABAZ39_00090 [ccoP]/ABAZ39_14845 [ccoP], ABAZ39_18305 [cydA] and ABAZ39_18300 [cydB].
ABAZ39_20565 [two-component system, sensor histidine kinase] activates ABAZ39_17870 [hptB] by phosphorylation.
ABAZ39_02445 [two-component system, sensor histidine kinase] group (ABAZ39_02445 [two-component system, sensor histidine kinase], ABAZ39_06970 [two-component system, sensor histidine kinase], ABAZ39_07825 [two-component system, sensor histidine kinase], ABAZ39_09530 [two-component system, sensor histidine kinase], ABAZ39_13785 [two-component system, sensor histidine kinase], ABAZ39_17935 [two-component system, sensor histidine kinase], ABAZ39_19680 [two-component system, sensor histidine kinase], ABAZ39_25130 [two-component system, sensor histidine kinase], ABAZ39_26480 [two-component system, sensor histidine kinase], ABAZ39_27595 [two-component system, sensor histidine kinase], ABAZ39_30750 [two-component system, sensor histidine kinase]) activates ABAZ39_17870 [hptB] by phosphorylation.

## Genes
ABAZ39_00125: alkaline phosphatase [K07636; EC 2.7.13.3]
ABAZ39_00155: chemotaxis protein CheY [K07657]
ABAZ39_12430: chemotaxis protein CheY [K07658]
ABAZ39_25020: hypothetical protein [K07658]
ABAZ39_00130: phosphate ABC transporter substrate-binding protein [K02040]
ABAZ39_19775: ATPase [K07638; EC 2.7.13.3]
ABAZ39_19770: chemotaxis protein CheY [K07659]
ABAZ39_02685: hypothetical protein [K04771; EC 3.4.21.107]
ABAZ39_04295: serine protease [K04771; EC 3.4.21.107]
ABAZ39_07055: serine protease [K04771; EC 3.4.21.107]
ABAZ39_09025: serine protease [K04771; EC 3.4.21.107]
ABAZ39_16055: serine protease [K04771; EC 3.4.21.107]
ABAZ39_17255: multidrug transporter [K07799]
ABAZ39_26625: multidrug transporter [K07799]
ABAZ39_17260: acriflavine resistance protein B [K07788]
ABAZ39_26630: multidrug transporter [K07788]
ABAZ39_26205: hypothetical protein [K02403]
ABAZ39_26280: hypothetical protein [K02402]
ABAZ39_10435: flagellin [K02406]
ABAZ39_10925: flagellin [K02406]
ABAZ39_18205: flagellin [K02406]
ABAZ39_30545: flagellin [K02406]
ABAZ39_15110: flagellar motor protein MotA [K02556]
ABAZ39_22530: flagellar motor protein MotA [K02556]
ABAZ39_32560: flagellar motor protein MotA [K02556]
ABAZ39_26700: histidine kinase [K07646; EC 2.7.13.3]
ABAZ39_26695: Fis family transcriptional regulator [K07667]
ABAZ39_26715: potassium-transporting ATPase subunit A [K01546]
ABAZ39_26710: potassium-transporting ATPase subunit B [K01547; EC 7.2.2.6]
ABAZ39_26705: potassium-transporting ATPase subunit C [K01548]
ABAZ39_13345: cytochrome C [K03532]
ABAZ39_10600: hypothetical protein [K03533]
ABAZ39_31885: histidine kinase [K07649; EC 2.7.13.3]
ABAZ39_31880: chemotaxis protein CheY [K07774]
ABAZ39_24810: tricarboxylate transporter [K07793]
ABAZ39_25045: C4-dicarboxylate ABC transporter permease [K07793]
ABAZ39_25930: hypothetical protein [K07793]
ABAZ39_26115: C4-dicarboxylate ABC transporter permease [K07793]
ABAZ39_30005: membrane protein [K07793]
ABAZ39_31865: tripartite tricarboxylate transporter TctA [K07793]
ABAZ39_33185: hypothetical protein [K07793]
ABAZ39_24805: hypothetical protein [K07794]
ABAZ39_25050: hypothetical protein [K07794]
ABAZ39_26110: hypothetical protein [K07794]
ABAZ39_30010: hypothetical protein [K07794]
ABAZ39_31860: C4-dicarboxylate ABC transporter [K07794]
ABAZ39_12720: 3-phosphoglycerate dehydrogenase [K07795]
ABAZ39_24800: tricarboxylate transporter [K07795]
ABAZ39_25055: ABC transporter substrate-binding protein [K07795]
ABAZ39_31850: C4-dicarboxylate ABC transporter substrate-binding protein [K07795]
ABAZ39_31855: C4-dicarboxylate ABC transporter substrate-binding protein [K07795]
ABAZ39_13385: heme A synthase [K02259; EC 1.17.99.9]
ABAZ39_00005: chromosomal replication initiation protein [K02313]
ABAZ39_23510: hypothetical protein [K14205; EC 2.3.2.3]
ABAZ39_15130: histidine kinase [K14980; EC 2.7.13.3]
ABAZ39_17140: histidine kinase [K14980; EC 2.7.13.3]
ABAZ39_15125: transcriptional regulator [K14981]
ABAZ39_17135: response regulator [K14981]
ABAZ39_14355: D-alanyl-D-alanine dipeptidase [K08641; EC 3.4.13.22]
ABAZ39_12345: malyl-CoA thiolesterase [K01644; EC 4.1.3.34]
ABAZ39_20980: hypothetical protein [K01644; EC 4.1.3.34]
ABAZ39_25480: hypothetical protein [K05966; EC 2.4.2.52]
ABAZ39_24905: histidine kinase [K27882; EC 2.7.13.3]
ABAZ39_24900: two-component response-regulatory protein YehT [K27883]
ABAZ39_07575: spermidine/putrescine ABC transporter substrate-binding protein [K08177]
ABAZ39_07590: spermidine/putrescine ABC transporter substrate-binding protein [K08177]
ABAZ39_07670: spermidine/putrescine ABC transporter substrate-binding protein [K08177]
ABAZ39_23640: spermidine/putrescine ABC transporter substrate-binding protein [K08177]
ABAZ39_06170: transcriptional regulator [K07684]
ABAZ39_07480: regulator [K07684]
ABAZ39_07485: regulator [K07684]
ABAZ39_30135: transcriptional regulator [K07684]
ABAZ39_29205: histidine kinase [K07675; EC 2.7.13.3]
ABAZ39_29200: regulator [K07689]
ABAZ39_26215: hypothetical protein [K02651]
ABAZ39_32145: pilus assembly protein [K02651]
ABAZ39_26225: hypothetical protein [K02279]
ABAZ39_32155: hypothetical protein [K02279]
ABAZ39_26230: hypothetical protein [K02280]
ABAZ39_32160: hypothetical protein [K02280]
ABAZ39_26240: hypothetical protein [K02282]
ABAZ39_32170: hypothetical protein [K02282]
ABAZ39_26245: hypothetical protein [K02283; EC 7.4.2.8]
ABAZ39_32175: hypothetical protein [K02283; EC 7.4.2.8]
ABAZ39_26250: hypothetical protein [K12510]
ABAZ39_32180: hypothetical protein [K12510]
ABAZ39_32185: hypothetical protein [K12511]
ABAZ39_13760: protein-PII uridylyltransferase [K00990; EC 2.7.7.59]
ABAZ39_08460: nitrogen regulatory protein P-II 1 [K04751]
ABAZ39_17515: ATPase [K07708; EC 2.7.13.3]
ABAZ39_17510: chemotaxis protein CheY [K07712]
ABAZ39_06770: glutamine synthetase [K01915; EC 6.3.1.2]
glnA (ABAZ39_08465): glutamine synthetase [K01915; EC 6.3.1.2]
ABAZ39_17505: histidine kinase [K13598; EC 2.7.13.3]
ABAZ39_17500: ATPase AAA [K13599]
ABAZ39_09900: regulatory protein [K02584]
ABAZ39_24635: acetyl-CoA acetyltransferase [K00626; EC 2.3.1.9]
ABAZ39_25300: hypothetical protein [K00626; EC 2.3.1.9]
ABAZ39_27860: acetyl-CoA acetyltransferase [K00626; EC 2.3.1.9]
ABAZ39_30910: acetyl-CoA acetyltransferase [K00626; EC 2.3.1.9]
ABAZ39_28110: hypothetical protein [K08478]
ABAZ39_32705: hypothetical protein [K08478]
ABAZ39_32700: hypothetical protein [K08475; EC 2.7.13.3]
ABAZ39_32695: Fis family transcriptional regulator [K08476]
ABAZ39_21915: histidine kinase [K10125; EC 2.7.13.3]
ABAZ39_21920: Fis family transcriptional regulator [K10126]
ABAZ39_15025: sodium:dicarboxylate symporter [K11103]
ABAZ39_21910: glutamate:protein symporter [K11103]
ABAZ39_15525: RNA polymerase sigma54 factor [K03092]
ABAZ39_22075: hypothetical protein [K23549; EC 1.12.99.6]
ABAZ39_22025: hydrogenase 2 small subunit [K06282; EC 1.12.99.6]
ABAZ39_22040: hydrogenase 2 large subunit [K06281; EC 1.12.99.6]
ABAZ39_12475: chemotaxis protein [K00575; EC 2.1.1.80]
ABAZ39_21555: chemotaxis protein [K00575; EC 2.1.1.80]
ABAZ39_22595: chemotaxis protein CheR [K00575; EC 2.1.1.80]
ABAZ39_24465: chemotaxis protein [K00575; EC 2.1.1.80]
ABAZ39_30980: methyltransferase [K00575; EC 2.1.1.80]
ABAZ39_04340: chemotaxis protein [K13924; EC 2.1.1.80, 3.1.1.61]
ABAZ39_02280: chemotaxis protein [K03406]
ABAZ39_03080: chemotaxis protein [K03406]
ABAZ39_03450: chemotaxis protein [K03406]
ABAZ39_04060: chemotaxis protein [K03406]
ABAZ39_04970: chemotaxis protein [K03406]
ABAZ39_05320: hypothetical protein [K03406]
ABAZ39_06135: hypothetical protein [K03406]
ABAZ39_06665: hypothetical protein [K03406]
ABAZ39_06835: chemotaxis protein [K03406]
ABAZ39_07855: chemotaxis protein [K03406]
ABAZ39_08955: hypothetical protein [K03406]
ABAZ39_09280: chemotaxis protein [K03406]
ABAZ39_10025: chemotaxis protein [K03406]
ABAZ39_10125: chemotaxis protein [K03406]
ABAZ39_10210: chemotaxis protein [K03406]
ABAZ39_10245: chemotaxis protein [K03406]
ABAZ39_12150: chemotaxis protein [K03406]
ABAZ39_12165: chemotaxis protein [K03406]
ABAZ39_12470: chemotaxis protein [K03406]
ABAZ39_12490: chemotaxis protein [K03406]
ABAZ39_12715: chemotaxis protein [K03406]
ABAZ39_12910: hypothetical protein [K03406]
ABAZ39_13675: chemotaxis protein [K03406]
ABAZ39_15420: hypothetical protein [K03406]
ABAZ39_16340: hypothetical protein [K03406]
ABAZ39_16345: hypothetical protein [K03406]
ABAZ39_16805: chemotaxis protein [K03406]
ABAZ39_17295: hypothetical protein [K03406]
ABAZ39_20035: hypothetical protein [K03406]
ABAZ39_21080: chemotaxis protein [K03406]
ABAZ39_21200: hypothetical protein [K03406]
ABAZ39_22020: hypothetical protein [K03406]
ABAZ39_23180: chemotaxis protein [K03406]
ABAZ39_24225: hypothetical protein [K03406]
ABAZ39_24305: hypothetical protein [K03406]
ABAZ39_24445: chemotaxis protein [K03406]
ABAZ39_24980: hypothetical protein [K03406]
ABAZ39_25000: chemotaxis protein [K03406]
ABAZ39_26605: hypothetical protein [K03406]
ABAZ39_30695: hypothetical protein [K03406]
ABAZ39_32340: chemotaxis protein [K03406]
ABAZ39_24130: hypothetical protein [K03776]
ABAZ39_12465: chemotaxis protein CheW [K03408]
ABAZ39_21550: hypothetical protein [K03408]
ABAZ39_21560: hypothetical protein [K03408]
ABAZ39_22610: chemotaxis protein CheW [K03408]
ABAZ39_24450: hypothetical protein [K03408]
ABAZ39_12460: chemotaxis protein CheA [K03407; EC 2.7.13.3]
ABAZ39_21570: histidine kinase [K03407; EC 2.7.13.3]
ABAZ39_22615: ATPase [K03407; EC 2.7.13.3]
ABAZ39_24475: histidine kinase [K03407; EC 2.7.13.3]
ABAZ39_02455: regulator [K03413]
ABAZ39_02705: chemotaxis protein CheY [K03413]
ABAZ39_07870: hypothetical protein [K03413]
ABAZ39_09520: regulator [K03413]
ABAZ39_10825: hypothetical protein [K03413]
ABAZ39_12455: Fis family transcriptional regulator [K03413]
ABAZ39_13645: Fis family transcriptional regulator [K03413]
ABAZ39_17875: hypothetical protein [K03413]
ABAZ39_20195: regulator [K03413]
ABAZ39_22605: chemotaxis protein CheY [K03413]
ABAZ39_22980: regulator [K03413]
ABAZ39_24470: chemotaxis protein CheY [K03413]
ABAZ39_12485: chemotaxis protein [K03412; EC 3.1.1.61, 3.5.1.44]
ABAZ39_21575: glutamate methylesterase [K03412; EC 3.1.1.61, 3.5.1.44]
ABAZ39_22600: chemotaxis protein CheY [K03412; EC 3.1.1.61, 3.5.1.44]
ABAZ39_30970: chemotaxis protein CheB [K03412; EC 3.1.1.61, 3.5.1.44]
ABAZ39_30975: hypothetical protein [K03412; EC 3.1.1.61, 3.5.1.44]
ABAZ39_31245: ATPase [K11354; EC 2.7.13.3]
ABAZ39_02605: hypothetical protein [K07716; EC 2.7.13.3]
pleD (ABAZ39_19490): response regulator PleD [K02488; EC 2.7.7.65]
ABAZ39_17335: cell division protein [K11443]
ABAZ39_19495: chemotaxis protein CheY [K11443]
ABAZ39_03995: histidine kinase [K13587; EC 2.7.13.3]
ABAZ39_07865: histidine kinase [K13587; EC 2.7.13.3]
ABAZ39_07875: hypothetical protein [K13587; EC 2.7.13.3]
ABAZ39_22620: hypothetical protein [K13588]
ABAZ39_22580: chemotaxis protein CheY [K13584]
ABAZ39_30540: cell division protein [K13584]
ABAZ39_32435: cell division protein [K13584]
ABAZ39_05345: histidine kinase [K11711; EC 2.7.13.3]
ABAZ39_05350: histidine kinase [K11712]
ABAZ39_00875: C4-dicarboxylate ABC transporter [K11688]
ABAZ39_05340: C4-dicarboxylate ABC transporter [K11688]
ABAZ39_10980: hypothetical protein [K11688]
ABAZ39_14875: C4-dicarboxylate ABC transporter [K11688]
ABAZ39_14900: ABC transporter substrate-binding protein [K11688]
ABAZ39_17240: C4-dicarboxylate ABC transporter substrate-binding protein [K11688]
ABAZ39_17320: ABC transporter substrate-binding protein [K11688]
ABAZ39_22260: ABC transporter substrate-binding protein [K11688]
ABAZ39_22355: C4-dicarboxylate ABC transporter [K11688]
ABAZ39_22680: ABC transporter substrate-binding protein [K11688]
ABAZ39_22820: ABC transporter substrate-binding protein [K11688]
ABAZ39_23330: C4-dicarboxylate ABC transporter substrate-binding protein [K11688]
ABAZ39_23705: ABC transporter substrate-binding protein [K11688]
ABAZ39_25580: ABC transporter substrate-binding protein [K11688]
ABAZ39_25975: C4-dicarboxylate ABC transporter [K11688]
ABAZ39_26835: C4-dicarboxylate ABC transporter [K11688]
ABAZ39_28255: hypothetical protein [K11688]
ABAZ39_30375: ABC transporter substrate-binding protein [K11688]
ABAZ39_30715: C4-dicarboxylate ABC transporter [K11688]
ABAZ39_31795: C4-dicarboxylate ABC transporter [K11688]
ABAZ39_31980: hypothetical protein [K11688]
ABAZ39_00880: C4-dicarboxylate ABC transporter permease [K11689]
ABAZ39_05335: C4-dicarboxylate ABC transporter permease [K11689]
ABAZ39_14880: C4-dicarboxylate ABC transporter [K11689]
ABAZ39_17235: hypothetical protein [K11689]
ABAZ39_22270: C4-dicarboxylate ABC transporter permease [K11689]
ABAZ39_22360: C4-dicarboxylate ABC transporter permease [K11689]
ABAZ39_22670: sugar transporter [K11689]
ABAZ39_25590: ABC transporter permease [K11689]
ABAZ39_25970: C4-dicarboxylate ABC transporter permease [K11689]
ABAZ39_26830: C4-dicarboxylate ABC transporter permease [K11689]
ABAZ39_28250: hypothetical protein [K11689]
ABAZ39_30370: C4-dicarboxylate ABC transporter [K11689]
ABAZ39_30710: C4-dicarboxylate ABC transporter permease [K11689]
ABAZ39_31800: C4-dicarboxylate ABC transporter permease [K11689]
ABAZ39_31930: hypothetical protein [K11689]
ABAZ39_00885: C4-dicarboxylate ABC transporter [K11690]
ABAZ39_05330: C4-dicarboxylate ABC transporter permease [K11690]
ABAZ39_14885: C4-dicarboxylate ABC transporter [K11690]
ABAZ39_17230: C4-dicarboxylate ABC transporter permease [K11690]
ABAZ39_22265: L-dehydroascorbate transporter large permease subunit [K11690]
ABAZ39_22365: C4-dicarboxylate ABC transporter [K11690]
ABAZ39_22675: C4-dicarboxylate ABC transporter [K11690]
ABAZ39_25595: L-dehydroascorbate transporter large permease subunit [K11690]
ABAZ39_25965: C4-dicarboxylate ABC transporter [K11690]
ABAZ39_26825: C4-dicarboxylate ABC transporter [K11690]
ABAZ39_28245: membrane protein [K11690]
ABAZ39_30365: C4-dicarboxylate ABC transporter [K11690]
ABAZ39_30705: membrane protein [K11690]
ABAZ39_31805: membrane protein [K11690]
ABAZ39_31925: membrane protein [K11690]
ABAZ39_10985: ABC transporter permease [K21393]
ABAZ39_23700: ABC transporter permease [K21393]
ABAZ39_26915: hypothetical protein [K13040; EC 2.7.13.3]
ABAZ39_23210: tetrathionate reductase subunit A [K08357]
ABAZ39_23200: tetrathionate reductase subunit B [K08358]
ABAZ39_23205: tetrathionate reductase [K08359]
ABAZ39_26650: nitrogen fixation protein FixL [K14986; EC 2.7.13.3]
ABAZ39_24955: LuxR family transcriptional regulator [K14987]
fixJ (ABAZ39_26655): response regulator FixJ [K14987]
ABAZ39_26660: transcriptional regulator [K14987]
ABAZ39_16110: hypothetical protein [K15861]
ABAZ39_22535: ATPase AAA [K10943]
artP (ABAZ39_29810): arginine transporter ATP-binding subunit [K10004; EC 7.4.2.1]
ABAZ39_23290: transcriptional regulator [K13815]
ABAZ39_05130: hypothetical protein [K10914]
ABAZ39_05750: Crp/Fnr family transcriptional regulator [K10914]
ABAZ39_11690: hypothetical protein [K10914]
ABAZ39_22965: Crp/Fnr family transcriptional regulator [K10914]
ABAZ39_26680: Crp/Fnr family transcriptional regulator [K10914]
ABAZ39_01520: histidine kinase [K15011; EC 2.7.13.3]
ABAZ39_23590: histidine kinase [K15011; EC 2.7.13.3]
ABAZ39_01515: chemotaxis protein CheY [K15012]
ABAZ39_13180: hypothetical protein [K15012]
ABAZ39_23595: chemotaxis protein CheY [K15012]
ABAZ39_18720: ubiquinol-cytochrome C reductase [K00411; EC 7.1.1.8]
ABAZ39_18715: cytochrome B [K00410, K00412]
ABAZ39_18710: cytochrome C [K00413]
ABAZ39_01970: cytochrome C [K08738]
ABAZ39_02400: cytochrome C [K08738]
ABAZ39_11325: cytochrome C [K08738]
ABAZ39_11440: chemotaxis protein [K08738]
ABAZ39_17050: cytochrome C [K08738]
ABAZ39_22630: hypothetical protein [K08738]
ABAZ39_24295: cytochrome C [K08738]
ABAZ39_27795: cytochrome C [K08738]
ABAZ39_00075: cytochrome oxidase [K00404; EC 7.1.1.9]
ABAZ39_00080: peptidase S41 [K00405]
ABAZ39_00085: cytochrome oxidase [K00407]
ABAZ39_00090: cytochrome Cbb3 [K00406]
ABAZ39_14845: cytochrome C [K00406]
ABAZ39_18305: cytochrome D ubiquinol oxidase subunit I [K00425; EC 7.1.1.7]
ABAZ39_18300: ubiquinol oxidase subunit II [K00426; EC 7.1.1.7]
ABAZ39_06650: membrane protein [K12340]
ABAZ39_18470: hypothetical protein [K12340]
ABAZ39_03515: polysaccharide biosynthesis protein [K01991]
ABAZ39_00645: phosphotyrosine protein phosphatase [K25307; EC 3.1.3.48]
ABAZ39_32935: UDP-N-acetylglucosamine 2-epimerase [K01791; EC 5.1.3.14]
ABAZ39_01485: UDP-glucose 6-dehydrogenase [K02472; EC 1.1.1.336]
ABAZ39_04560: 1,4-beta-glucanase [K01179; EC 3.2.1.4]
ABAZ39_32285: endoglucanase [K01179; EC 3.2.1.4]
ABAZ39_25660: hypothetical protein [K07165]
ABAZ39_27910: hypothetical protein [K07165]
ABAZ39_29600: hypothetical protein [K07165]
ABAZ39_29855: iron dicitrate transport regulator FecR [K07165]
ABAZ39_31290: iron dicitrate transport regulator FecR [K07165]
ABAZ39_20565: histidine kinase [K20974; EC 2.7.13.3]
ABAZ39_02445: hypothetical protein [K20975; EC 2.7.13.3]
ABAZ39_06970: histidine kinase [K20975; EC 2.7.13.3]
ABAZ39_07825: hypothetical protein [K20975; EC 2.7.13.3]
ABAZ39_09530: hypothetical protein [K20975; EC 2.7.13.3]
ABAZ39_13785: histidine kinase [K20975; EC 2.7.13.3]
ABAZ39_17935: histidine kinase [K20975; EC 2.7.13.3]
ABAZ39_19680: histidine kinase [K20975; EC 2.7.13.3]
ABAZ39_25130: hypothetical protein [K20975; EC 2.7.13.3]
ABAZ39_26480: hypothetical protein [K20975; EC 2.7.13.3]
ABAZ39_27595: hypothetical protein [K20975; EC 2.7.13.3]
ABAZ39_30750: hypothetical protein [K20975; EC 2.7.13.3]
ABAZ39_17870: hypothetical protein [K20976]
ABAZ39_02520: anti-sigma-factor antagonist [K20978]
ABAZ39_12540: hypothetical protein [K20978]
ABAZ39_31120: hypothetical protein [K20978]

Name of this pathway: Two-component system - Azospirillum brasilense Az39
KEGG pathway abq02020
Class: Environmental Information Processing > Signal transduction
